Pathway: Pentose and glucuronate interconversions - Labilithrix luteola
KEGG pathway llu00040
Organism: Labilithrix luteola (Prokaryotes > Bacteria > Myxococcota > Labilithrix)
Genes are placed on KEGG's reference pathway by orthology. The organism may not use every step.
Only part of this genome's gene assignments is listed here.
Class: Metabolism > Carbohydrate metabolism

Reactions
  UDP-glucose <=> UDP-glucuronate. UDP-glucose + H2O + 2 NAD+ <=> UDP-glucuronate + 2 NADH + 2 H+ (R00286, EC 1.1.1.22). Catalysed by UDPglucose 6-dehydrogenase: AKJ09_09398.
  D-Xylulose <=> D-Xylulose 5-phosphate. ATP + D-Xylulose <=> ADP + D-Xylulose 5-phosphate (R01639, EC 2.7.1.17). Catalysed by xylulokinase: AKJ09_06582.
  D-Glucose 1-phosphate => UDP-glucose. UTP + D-Glucose 1-phosphate <=> Diphosphate + UDP-glucose (R00289, EC 2.7.7.9). Catalysed by UTP--glucose-1-phosphate uridylyltransferase: AKJ09_02837.
  D-Ribulose 5-phosphate <=> D-Xylulose 5-phosphate (R01529, EC 5.1.3.1). Catalysed by ribulose-phosphate 3-epimerase: AKJ09_03481.
  D-Ribulose 1-phosphate <=> Glycerone phosphate + Glycolaldehyde (R12696, EC 4.1.2.17). Catalysed by L-fuculose-phosphate aldolase: AKJ09_10941.
